Lelliottia_amnigena_S18_bc18__testmultiplegenomes_RAST_fbamodel_SEED_model (TheMEMOLab/SalmonMicrobialGenomeAtlas_SMGA): superpathway of chorismate metabolism
Organism: Lelliottia amnigena
7 reactions and 7 genes.
The model file names no subsystems; reactions are grouped by the subsystem or pathway that their identifiers have in BiGG, VMH, KEGG or MetaCyc, so a group may be only a fragment of its pathway.

reaction | equation | compartment | EC | gene rule | PMID
rxn08333_c0: 1,4-dihydroxy-2-naphthoate octaprenyltransferase | 1-4-Dihydroxy-2-naphthoate + Farnesylfarnesylgeraniol → CO2 + PPi + 2-Demethylmenaquinol 8 | cytosol_0 | 2.5.1.74 | Lelliottia_amnigena_S18_bc18__testmultiplegenomes.RAST.CDS.2706 | -
rxn08130_c0: S-adenosylmethione:2-demthylmenaquinole methyltransferase (menaquinone 8) | S-Adenosyl-L-methionine + 2-Demethylmenaquinol 8 ⇌ S-Adenosyl-homocysteine + H+ + Menaquinol 8 | cytosol_0 | 2.1.1.163 | Lelliottia_amnigena_S18_bc18__testmultiplegenomes.RAST.CDS.2614 | -
rxn08353_c0: 5 demethylubiquinone 8 methyltransferase | S-Adenosyl-L-methionine + 2-Octaprenyl-3-methyl-5-hydroxy-6-methoxy-1,4-benzoquinol ⇌ S-Adenosyl-homocysteine + H+ + Ubiquinol-8 | cytosol_0 | 2.1.1.64 | Lelliottia_amnigena_S18_bc18__testmultiplegenomes.RAST.CDS.1231 | -
rxn09039_c0: 2-Octaprenyl-6-methoxy-benzoquinol methylase | S-Adenosyl-L-methionine + 2-Octaprenyl-6-methoxy-1,4-benzoquinol ⇌ S-Adenosyl-homocysteine + H+ + 2-Octaprenyl3-methyl-6-methoxy- 1,4-benzoquinol | cytosol_0 | 2.1.1.201 | Lelliottia_amnigena_S18_bc18__testmultiplegenomes.RAST.CDS.2614 | -
rxn00299_c0: GTP 7,8-8,9-dihydrolase | H2O + GTP → Formate + H+ + 7,8-Dihydroneopterin 3'-triphosphate | cytosol_0 | 3.5.4.16 | Lelliottia_amnigena_S18_bc18__testmultiplegenomes.RAST.CDS.1169 | -
rxn00418_c0: rxn00418 | ATP + L-Serine → PPi + (L-Seryl)adenylate | cytosol_0 | 2.7.7.- | Lelliottia_amnigena_S18_bc18__testmultiplegenomes.RAST.CDS.4062 or Lelliottia_amnigena_S18_bc18__testmultiplegenomes.RAST.CDS.4061 | -
rxn01093_c0: ATP:2,3-dihydroxybenzoate adenylyltransferase | ATP + 2,3-Dihydroxybenzoate → PPi + (2,3-Dihydroxybenzoyl)adenylate | cytosol_0 | 2.7.7.58 | Lelliottia_amnigena_S18_bc18__testmultiplegenomes.RAST.CDS.4069 | -

Genes: Lelliottia_amnigena_S18_bc18__testmultiplegenomes.RAST.CDS.2706, Lelliottia_amnigena_S18_bc18__testmultiplegenomes.RAST.CDS.1231, Lelliottia_amnigena_S18_bc18__testmultiplegenomes.RAST.CDS.1169, Lelliottia_amnigena_S18_bc18__testmultiplegenomes.RAST.CDS.4062, Lelliottia_amnigena_S18_bc18__testmultiplegenomes.RAST.CDS.4061, Lelliottia_amnigena_S18_bc18__testmultiplegenomes.RAST.CDS.2614, Lelliottia_amnigena_S18_bc18__testmultiplegenomes.RAST.CDS.4069